A KEGG organism pathway
Organism: Chryseobacterium gotjawalense (Prokaryotes > Bacteria > Bacteroidota > Chryseobacterium)
Derived from the reference map by orthology, which does not show that the pathway is active here.

Reactions
1-Hydroxymethylnaphthalene => 1-Naphthaldehyde. 1-Hydroxymethylnaphthalene + NAD+ <=> 1-Naphthaldehyde + NADH + H+ (R06917, EC 1.1.1.1). Catalysed by alcohol dehydrogenase, propanol-preferring: QGN23_02895, QGN23_04280.
(2-Naphthyl)methanol => 2-Naphthaldehyde. (2-Naphthyl)methanol + NAD+ <=> 2-Naphthaldehyde + NADH + H+ (R06927, EC 1.1.1.1). Catalysed by alcohol dehydrogenase, propanol-preferring: QGN23_02895, QGN23_04280.

Compounds on the reference map, across all species
Catechol; Succinyl-CoA; 2,5-Dihydroxybenzoate; Salicylate; Naphthalene; (2-Naphthyl)methanol; 2,3-Dihydroxytoluene; Naphthalene-1,2-diol; 1-Hydroxy-2-naphthoate; cis-1,2-Dihydronaphthalene-1,2-diol; Salicylaldehyde; trans-o-Hydroxybenzylidenepyruvate; 2-Hydroxychromene-2-carboxylate; 4-Methylcatechol; 1-Methylnaphthalene; cis-1,2-Dihydroxy-1,2-dihydro-8-methylnaphthalene; 1,2-Dihydroxy-8-methylnaphthalene; 2-Hydroxy-8-methylchromene-2-carboxylate; 2-Hydroxy-3-methylbenzalpyruvate; 3-Methylsalicylaldehyde; 3-Methylsalicylate; 1-Hydroxymethylnaphthalene; 1-Naphthaldehyde; 1-Naphthoic acid; cis-1,2-Dihydroxy-1,2-dihydro-8-carboxynaphthalene; 1,2-Dihydroxy-8-carboxynaphthalene; 2-Carboxy-2-hydroxy-8-carboxychromene; 2-Hydroxy-3-carboxybenzalpyruvate; 3-Formylsalicylic acid; 2-Hydroxyisophthalic acid; 2-Methylnaphthalene; 2-Naphthaldehyde; 4-Formylsalicylic acid; 2-Naphthoic acid; cis-1,2-Dihydroxy-1,2-dihydro-7-methylnaphthalene; 4-Methylsalicylate; cis-1,2-Dihydroxy-1,2-dihydro-7-hydroxymethylnaphthalene; 1,2-Dihydroxy-7-hydroxymethylnaphthalene; 2-Hydroxy-7-hydroxymethylchromene-2-carboxylate; 2-Hydroxy-4-hydroxymethylbenzalpyruvate; 4-Hydroxymethylsalicylaldehyde; 4-Hydroxymethylsalicylate; 4-Hydroxymethylcatechol; 5,6,7,8-Tetrahydro-2-naphthoic acid; cis-2-Carboxycyclohexyl-acetic acid; Decahydro-2-naphthoic acid; Tetralin; 2-Naphtylmethylsuccinic acid; Naphthyl-2-methyl-succinyl-CoA; Naphthyl-2-methylene-succinyl-CoA; Naphthyl-2-hydroxymethyl-succinyl CoA; Naphthyl-2-oxomethyl-succinyl-CoA; 2-Naphthoyl-CoA; 1,6-Naphthalenedisulfonic acid; 2,6-Naphthalenedisulfonic acid; 1,2-Dihydroxynaphthalene-6-sulfonate; (Z)-4-(2-Hydroxy-5-sulfonatophenyl)-2-oxo-3-butenoate; 5-Sulfosalicylate; 1-Naphthalenesulfonic acid; 2-Naphthalenesulfonic acid

This pathway is Naphthalene degradation - Chryseobacterium gotjawalense.
KEGG pathway chrc00626
Class: Metabolism > Xenobiotics biodegradation and metabolism

Related pathways
Tyrosine metabolism; Benzoate degradation; Xylene degradation
